Organism: Prevotella melaninogenica ATCC 25845, genome GCF_000144405.1 (Bacteroidota); 1 of 2 orthologous groups of one pathway present.

- AsnA, Asparagine synthetase A (COG2502; EC 6.3.1.1): HMPREF0659_RS04935 (WP_013264855.1, 345 aa)
  L-aspartate + NH4(+) + ATP = L-asparagine + AMP + diphosphate + H(+)
Not found in this genome: AsnB (COG0367)

Pathway or system: Asparagine biosynthesis.
